Oxidative phosphorylation - Effusibacillus dendaii
KEGG pathway eff00190
Organism: Effusibacillus dendaii (Prokaryotes > Bacteria > Bacilli > Effusibacillus)
The steps and any description are KEGG's general ones. This genome's genes are matched to them by orthology.
Class: Metabolism > Energy metabolism

[Reactions]
- Succinate + Quinone => Fumarate + Hydroquinone. Quinone + Succinate <=> Hydroquinone + Fumarate (R02164, EC 1.3.5.1). Catalysed by succinate dehydrogenase flavoprotein subunit: fdrA (skT53_22510); succinate dehydrogenase flavoprotein subunit: sdhA (skT53_34930); succinate dehydrogenase iron-sulfur subunit: sdhB (skT53_34940); succinate dehydrogenase cytochrome b subunit: sdhC (skT53_34920); succinate dehydrogenase iron-sulfur subunit: frdB (skT53_22520); succinate dehydrogenase subunit C: skT53_22500.
- Ubiquinone + NADH + H+ => Ubiquinol + NAD+. Ubiquinone + NADH + H+ + 4 H+ <=> Ubiquinol + NAD+ + 4 H+ (R11945, EC 7.1.1.2). Catalysed by NADH-quinone oxidoreductase subunit B: nuoB (skT53_27130); NADH-quinone oxidoreductase subunit C: skT53_27140; NADH-quinone oxidoreductase subunit D: nuoD (skT53_27150); NADH-quinone oxidoreductase subunit H: nuoH (skT53_27160); NADH-quinone oxidoreductase subunit I: skT53_27170; NADH-quinone oxidoreductase subunit J: nuoJ (skT53_27180); NADH-quinone oxidoreductase subunit K: nuoK (skT53_27190); NADH-quinone oxidoreductase subunit L: skT53_27200; NADH-quinone oxidoreductase subunit M: nuoM (skT53_27210); NADH-quinone oxidoreductase subunit N: nuoN (skT53_27220).

[Other genes on the map]
- yumB (skT53_35770): NADH dehydrogenase-like protein YumB [K03885; EC 1.6.5.9]
- skT53_03960: menaquinol-cytochrome C reductase iron-sulfur subunit [K03886; EC 7.1.1.8]
- skT53_03970: cytochrome b6 [K03887; EC 7.1.1.8]
- skT53_03980: menaquinol-cytochrome c reductase cytochrome b/c subunit [K03888; EC 7.1.1.8]
- ctaB2 (skT53_18550): protoheme IX farnesyltransferase 2 [K02257; EC 2.5.1.141]
- ctaD (skT53_18560): cytochrome c oxidase subunit 1 [K02274; EC 7.1.1.9]
- skT53_18660: cytochrome c oxidase subunit I [K02274; EC 7.1.1.9]
- coxB1 (skT53_18570): cytochrome c oxidase subunit 2 [K02275; EC 7.1.1.9]
- skT53_18670: cytochrome c oxidase subunit II [K02275; EC 7.1.1.9]
- skT53_28810: hypothetical protein [K02275; EC 7.1.1.9]
- ctaA (skT53_20530): heme A synthase [K02259; EC 1.17.99.9]
- skT53_34660: cytochrome c oxidase, cbb3-type subunit I [K00404; EC 7.1.1.9]
- skT53_34650: hypothetical protein [K00405]
- qoxD (skT53_24990): cytochrome aa3 quinol oxidase subunit IV [K02829; EC 7.1.1.5]
- skT53_25000: cytochrome aa3 quinol oxidase subunit III [K02828; EC 7.1.1.5]
- qoxB (skT53_25010): cytochrome ubiquinol oxidase subunit I [K02827; EC 7.1.1.5]
- qoxA (skT53_25020): quinol oxidase subunit 2 [K02826; EC 7.1.1.5]
- skT53_20330: cytochrome ubiquinol oxidase subunit I [K00425; EC 7.1.1.7]
- ythA (skT53_35150): putative cytochrome bd menaquinol oxidase subunit I [K00425; EC 7.1.1.7]
- skT53_09800: hypothetical protein [K00426; EC 7.1.1.7]
- skT53_20320: cytochrome D ubiquinol oxidase subunit II [K00426; EC 7.1.1.7]
- ythB (skT53_35140): putative cytochrome bd menaquinol oxidase subunit II [K00426; EC 7.1.1.7]
- atpA (skT53_27080): ATP synthase subunit alpha [K02111; EC 7.1.2.2, 7.2.2.1]
- atpD (skT53_27100): ATP synthase subunit beta [K02112; EC 7.1.2.2, 7.2.2.1]
- atpG (skT53_27090): ATP synthase gamma chain [K02115]
- skT53_27070: F0F1 ATP synthase subunit delta [K02113]
- atpC (skT53_27110): ATP synthase epsilon chain [K02114]
- atpB (skT53_27040): ATP synthase subunit a [K02108]
- atpF (skT53_27060): ATP synthase subunit b [K02109]
- atpE (skT53_27050): F0F1 ATP synthase subunit C [K02110]
- ppa (skT53_34350): inorganic pyrophosphatase [K01507; EC 3.6.1.1]
- ppaX (skT53_29150): pyrophosphatase PpaX [K06019; EC 3.6.1.1]

[Modules complete in this genome]
- Cytochrome bc1 complex respiratory unit (M00151)
- Cytochrome aa3-600 menaquinol oxidase (M00416)
- F-type ATPase, prokaryotes and chloroplasts (M00157)
